L-serine biosynthesis in Niallia alba

Class: Amino-acid biosynthesis. Proteins placed by automatic annotation (unreviewed entries).

Sub-pathway: L-serine from 3-phospho-D-glycerate
Step 1 of 3: phosphoglycerate dehydrogenase (EC 1.1.1.95); 2-oxoglutarate reductase (EC 1.1.1.399). Genes: HHU08_08570 (A0A7Y0PLT2)
  (2R)-3-phosphoglycerate + NAD(+) = 3-phosphooxypyruvate + NADH + H(+) [RHEA:12641]
  (R)-2-hydroxyglutarate + NAD(+) = 2-oxoglutarate + NADH + H(+) [RHEA:49612]
Step 2 of 3: phosphoserine transaminase (EC 2.6.1.52). Genes: serC (HHU08_06690, A0A7Y0K6I3)
  O-phospho-L-serine + 2-oxoglutarate = 3-phosphooxypyruvate + L-glutamate [RHEA:14329]
  4-(phosphooxy)-L-threonine + 2-oxoglutarate = (R)-3-hydroxy-2-oxo-4-phosphooxybutanoate + L-glutamate [RHEA:16573]
